Organism: Butyricicoccus porcorum. Proteins placed by automatic annotation (unreviewed entries).

Sub-pathway: 1-deoxy-D-xylulose 5-phosphate from D-glyceraldehyde 3-phosphate and pyruvate
Step 1 of 1: 1-deoxy-D-xylulose-5-phosphate synthase (EC 2.2.1.7). Genes: dxs (CBW42_11425, A0A252F1T8)
  D-glyceraldehyde 3-phosphate + pyruvate + H(+) = 1-deoxy-D-xylulose 5-phosphate + CO2 [RHEA:12605]

Pathway: 1-deoxy-D-xylulose 5-phosphate biosynthesis (metabolic intermediate biosynthesis) in Butyricicoccus porcorum.
